EMBL GEMs Paracoccus contaminans RKI 16 01929T LMG 29738T CCM 8701T CIP 111112T: Transport
Organism: Paracoccus contaminans RKI 16 01929T LMG 29738T CCM 8701T CIP 111112T
60 reactions and 53 genes.
The model file names no subsystems; reactions are grouped by the subsystem or pathway that their identifiers have in BiGG, VMH, KEGG or MetaCyc, so a group may be only a fragment of its pathway.

1. 2 Phosphoglycolate transport inout via proton symport (2PGLYCt6)
   H+ [extracellular space] + 2-Phosphoglycolate [extracellular space] ⇌ 2-Phosphoglycolate [cytosol] + H+ [cytosol]

2. 3  AMP transport inout via proton symport (3AMPt6)
   3'-AMP [extracellular space] + H+ [extracellular space] ⇌ H+ [cytosol] + 3'-AMP [cytosol]

3. 3  CMP transport in via proton symport (3CMPt6)
   3'-cmp [extracellular space] + H+ [extracellular space] ⇌ H+ [cytosol] + 3'-cmp [cytosol]

4. Guanosine 3  phsophate transport inout via proton symport (3GMPt6)
   3'-GMP [extracellular space] + H+ [extracellular space] ⇌ H+ [cytosol] + 3'-GMP [cytosol]

5. 3  UMP transport in via proton symport (3UMPt6)
   3'-UMP [extracellular space] + H+ [extracellular space] ⇌ H+ [cytosol] + 3'-UMP [cytosol]

6. 4 aminobenzoate extracellular to cytosol (ABZtex)
   4-Aminobenzoate [extracellular space] ⇌ 4-Aminobenzoate [cytosol]

7. L-arabinose transport via proton symport (ARBt2r)
   L-Arabinose [extracellular space] + H+ [extracellular space] ⇌ L-Arabinose [cytosol] + H+ [cytosol]
   Genes: WP_085376826.1

8. Beta Alanine transport in via proton symport (BALAt2r)
   Beta-Alanine [extracellular space] + H+ [extracellular space] → Beta-Alanine [cytosol] + H+ [cytosol]

9. Calcium transport inout via proton antiporter (CAt4)
   Calcium [cytosol] + H+ [extracellular space] ⇌ H+ [cytosol] + Calcium [extracellular space]
   Genes: WP_085377664.1

10. Cadminum transport out via antiport (CD2t4)
   Cadmium [cytosol] + H+ [extracellular space] + Potassium [extracellular space] → H+ [cytosol] + Potassium [cytosol] + Cadmium [extracellular space]
   Genes: WP_085378008.1

11. Oligo-cellulose (6) transport via ABC system (CEL6abc)
   ATP [cytosol] + H2O [cytosol] + Cellulose (n=6 repeating units) [extracellular space] → ADP [cytosol] + H+ [cytosol] + Phosphate [cytosol] + Cellulose (n=6 repeating units) [cytosol]

12. Choline transport via ABC system (CHLabc)
   ATP [cytosol] + H2O [cytosol] + Choline [extracellular space] → ADP [cytosol] + Choline [cytosol] + H+ [cytosol] + Phosphate [cytosol]
   Genes: WP_085376423.1 and WP_085376424.1 and WP_085376425.1 and WP_085378643.1

13. Choline sulfate transport in via ABC system (CHOLSabc_1)
   ATP [cytosol] + H2O [cytosol] + Choline sulfate [extracellular space] → ADP [cytosol] + H+ [cytosol] + Phosphate [cytosol] + Choline sulfate [cytosol]

14. COAt
   CoA [extracellular space] ⇌ CoA [cytosol]

15. Chromate transport out via proton antiport (CRO4t3)
   H+ [extracellular space] + Chromate [cytosol] → H+ [cytosol] + Chromate [extracellular space]

16. Copper export via ATPase (Cut1), EC 3.6.3.4
   ATP [cytosol] + Cu2+ [cytosol] + H2O [cytosol] → ADP [cytosol] + H+ [cytosol] + Phosphate [cytosol] + Cu2+ [extracellular space]
   Genes: WP_085376782.1

17. Diacetyl transport out via proton antiport (DACTt3)
   H+ [extracellular space] + Diacetyl [cytosol] → H+ [cytosol] + Diacetyl [extracellular space]

18. D-serine transport via proton symport (DSERt2)
   H+ [extracellular space] + D-Serine [extracellular space] ⇌ H+ [cytosol] + D-Serine [cytosol]

19. 1-deoxy-d-xyluose transport (DXYLUDtex)
   1-deoxy-D-xylulose [extracellular space] ⇌ 1-deoxy-D-xylulose [periplasm]

20. Iron (II) transport via ABC system (FE2abc)
   ATP [cytosol] + H2O [cytosol] + Fe2+ [extracellular space] → ADP [cytosol] + Fe2+ [cytosol] + H+ [cytosol] + Phosphate [cytosol]
   Genes: WP_085376706.1

21. Iron (III) transport via ABC system (FE3abc), EC 3.6.3.30
   ATP [cytosol] + H2O [cytosol] + Fe3+ [extracellular space] → ADP [cytosol] + Fe3+ [cytosol] + H+ [cytosol] + Phosphate [cytosol]
   Genes: WP_085376706.1

22. Ferric iron uptake, plasma membrane (FE3t)
   Fe3+ [extracellular space] → Fe3+ [cytosol]
   Genes: WP_085378066.1 and WP_085378068.1 and WP_085378069.1

23. D-fructose transport via PEP:Pyr PTS (FRUpts)
   Phosphoenolpyruvate [cytosol] + D-Fructose [extracellular space] → D-Fructose 1-phosphate [cytosol] + Pyruvate [cytosol]
   Genes: WP_085378826.1

24. D-galactonate transport via proton symport, reversible (GALCTNt2r)
   D-Galactonate [extracellular space] + H+ [extracellular space] ⇌ D-Galactonate [cytosol] + H+ [cytosol]

25. Galactarate transport in via proton symport (GALCTRt2)
   H+ [extracellular space] + D Galactarate [extracellular space] → H+ [cytosol] + D Galactarate [cytosol]

26. D-galacturonate transport via proton symport, reversible (GALURt2r)
   D-Galacturonate [extracellular space] + H+ [extracellular space] ⇌ D-Galacturonate [cytosol] + H+ [cytosol]

27. D-glucose transport via ABC system (GLCabc), EC 3.6.3.17
   ATP [cytosol] + H2O [cytosol] + D-Glucose [extracellular space] → ADP [cytosol] + D-Glucose [cytosol] + H+ [cytosol] + Phosphate [cytosol]
   Genes: WP_085376412.1 and WP_085378967.1 and WP_085378970.1

28. D-glucuronate transport via proton symport, reversible (GLCURt2r)
   D-Glucuronate [extracellular space] + H+ [extracellular space] ⇌ D-Glucuronate [cytosol] + H+ [cytosol]

29. L-glutamine transport via ABC system (GLNabc), EC 3.6.3.21
   ATP [cytosol] + H2O [cytosol] + L-Glutamine [extracellular space] → ADP [cytosol] + L-Glutamine [cytosol] + H+ [cytosol] + Phosphate [cytosol]
   Genes: WP_085378218.1 and WP_085378219.1 and WP_085378327.1

30. L-glutamate transport via ABC system (GLUabc), EC 3.6.3.21
   ATP [cytosol] + H2O [cytosol] + L-Glutamate [extracellular space] → ADP [cytosol] + L-Glutamate [cytosol] + H+ [cytosol] + Phosphate [cytosol]
   Genes: WP_085377833.1 and WP_085378327.1

31. Glycine transport via ABC system (GLYabcpp)
   ATP [cytosol] + H2O [cytosol] + Glycine [periplasm] → ADP [cytosol] + Glycine [cytosol] + H+ [cytosol] + Phosphate [cytosol]
   Genes: (WP_085377015.1 and WP_085377016.1 and WP_085377017.1 and WP_085378739.1) or (WP_085378380.1 and WP_085378381.1 and WP_085378382.1 and WP_085378383.1 and WP_085378385.1)

32. Glycine betaine transport via ABC system (GLYBabc)
   ATP [cytosol] + H2O [cytosol] + Glycine betaine [extracellular space] → ADP [cytosol] + Glycine betaine [cytosol] + H+ [cytosol] + Phosphate [cytosol]
   Genes: WP_085376423.1 and WP_085376424.1 and WP_085376425.1 and WP_085378643.1

33. Glycine betaine transport via proton symport, reversible (GLYBt2r)
   Glycine betaine [extracellular space] + H+ [extracellular space] ⇌ Glycine betaine [cytosol] + H+ [cytosol]

34. Mercury transport (HGt)
   Hg2+ [extracellular space] ⇌ Hg2+ [cytosol]

35. L-histidine transport via ABC system (HISabc), EC 3.6.3.21
   ATP [cytosol] + H2O [cytosol] + L-Histidine [extracellular space] → ADP [cytosol] + H+ [cytosol] + L-Histidine [cytosol] + Phosphate [cytosol]
   Genes: WP_085376473.1 and WP_085376475.1 and WP_085376476.1 and WP_085378219.1

36. Indoleacetaldehyde transport  extracellular (ID3ACALDt)
   Indole 3 acetaldehyde [cytosol] ⇌ Indole 3 acetaldehyde [extracellular space]

37. L LACt3 (L_LACt3)
   L-Lactate [cytosol] + H+ [extracellular space] → H+ [cytosol] + L-Lactate [extracellular space]
   Genes: WP_085378229.1

38. L lysine transport out via proton antiport reversible (LYSt3r)
   L-Lysine [cytosol] + H+ [extracellular space] → H+ [cytosol] + L-Lysine [extracellular space]
   Genes: WP_085377338.1

39. MALTHPabc
   ATP [cytosol] + H2O [cytosol] + Maltoheptaose [extracellular space] → ADP [cytosol] + H+ [cytosol] + Maltoheptaose [cytosol] + Phosphate [cytosol]
   Genes: WP_085376412.1 and WP_085378967.1 and WP_085378970.1

40. L-methionine transport via ABC system (METabc)
   ATP [cytosol] + H2O [cytosol] + L-Methionine [extracellular space] → ADP [cytosol] + H+ [cytosol] + L-Methionine [cytosol] + Phosphate [cytosol]
   Genes: WP_085377441.1 and WP_085377442.1 and WP_085377443.1

41. Magnesium transport in/out via permease (no H+) (MGt5)
   Magnesium [extracellular space] → Magnesium [cytosol]
   Genes: WP_085378374.1

42. Manganese transport via ABC system (MNabc), EC 3.6.3.35
   ATP [cytosol] + H2O [cytosol] + Mn2+ [extracellular space] → ADP [cytosol] + H+ [cytosol] + Mn2+ [cytosol] + Phosphate [cytosol]
   Genes: WP_085376653.1

43. Nickel transport via ABC system (NIabc), EC 3.6.3.24
   ATP [cytosol] + H2O [cytosol] + Nickel [extracellular space] → ADP [cytosol] + H+ [cytosol] + Nickel [cytosol] + Phosphate [cytosol]

44. O-antigen unit (O5) translocase (OAO5t3pp)
   H+ [periplasm] + Undecaprenyl diphosphate galactose-rhamnose-mannose-abequose-acetyl [cytosol] → H+ [cytosol] + Undecaprenyl diphosphate galactose-rhamnose-mannose-abequose-acetyl [periplasm]

45. O-antigen unit (O5) translocase (OAO5t3ex)
   Undecaprenyl diphosphate galactose-rhamnose-mannose-abequose-acetyl [periplasm] → Undecaprenyl diphosphate galactose-rhamnose-mannose-abequose-acetyl [extracellular space]

46. PACt2r
   H+ [extracellular space] + Phenylacetic acid [extracellular space] ⇌ H+ [cytosol] + Phenylacetic acid [cytosol]

47. Phosphate transport via ABC system (PIabc), EC 3.6.3.27
   ATP [cytosol] + H2O [cytosol] + Phosphate [extracellular space] → ADP [cytosol] + H+ [cytosol] + 2 Phosphate [cytosol]
   Genes: WP_085378289.1 or (WP_085378286.1 and WP_085378287.1 and WP_085378288.1 and WP_085378289.1)

48. L-serine transport via ABC system (periplasm) (SERabcpp)
   ATP [cytosol] + H2O [cytosol] + L-Serine [periplasm] → ADP [cytosol] + H+ [cytosol] + Phosphate [cytosol] + L-Serine [cytosol]
   Genes: WP_085378380.1 and WP_085378381.1 and WP_085378382.1 and WP_085378383.1 and WP_085378385.1

49. Sulfate transport in via proton symport (SO4t2)
   H+ [extracellular space] + Sulfate [extracellular space] → H+ [cytosol] + Sulfate [cytosol]
   Genes: WP_085378470.1

50. Sulfur diffusion (St)
   Sulfur [extracellular space] ⇌ Sulfur [cytosol]
   Genes: none (spontaneous)

51. Thiamine transport via ABC system (THMabc)
   ATP [cytosol] + H2O [cytosol] + Thiamin [extracellular space] → ADP [cytosol] + H+ [cytosol] + Phosphate [cytosol] + Thiamin [cytosol]

52. Thymine transport inout via proton symport (THMt6)
   H+ [extracellular space] + Thymine [extracellular space] ⇌ H+ [cytosol] + Thymine [cytosol]

53. Trehalose  transport via ABC system (TREabc)
   ATP [cytosol] + H2O [cytosol] + Trehalose [extracellular space] → ADP [cytosol] + H+ [cytosol] + Phosphate [cytosol] + Trehalose [cytosol]
   Genes: WP_085376412.1 and WP_085378967.1 and WP_085378970.1

54. Urate permease (URATEt_1)
   H+ [extracellular space] + Urate [extracellular space] ⇌ H+ [cytosol] + Urate [cytosol]
   Genes: WP_085378830.1

55. Xanthine transport in via proton symport (XANt2)
   H+ [extracellular space] + Xanthine [extracellular space] → H+ [cytosol] + Xanthine [cytosol]
   Genes: WP_085378830.1

56. D-xylose transport via ABC system (XYLabc)
   ATP [cytosol] + H2O [cytosol] + D-Xylose [extracellular space] → ADP [cytosol] + H+ [cytosol] + Phosphate [cytosol] + D-Xylose [cytosol]
   Genes: (WP_085376412.1 and WP_085378967.1 and WP_085378970.1) or (WP_085377400.1 and WP_085377401.1 and WP_085377402.1) or (WP_085377850.1 and WP_085378819.1 and WP_085379003.1)

57. D-ribose transport via ABC system (RIBabc), EC 3.6.3.17
   ATP [cytosol] + H2O [cytosol] + D-Ribose [extracellular space] → ADP [cytosol] + H+ [cytosol] + Phosphate [cytosol] + D-Ribose [cytosol]
   Genes: (WP_085376412.1 and WP_085378967.1 and WP_085378970.1) or (WP_085377848.1 and WP_085377849.1 and WP_085377850.1)

58. D ribose transport out via ABC system (RIBabc1)
   ATP [cytosol] + H2O [cytosol] + D-Ribose [cytosol] → ADP [cytosol] + H+ [cytosol] + Phosphate [cytosol] + D-Ribose [extracellular space]

59. Zinc transport out via antiport (ZN2t4)
   Zinc [cytosol] + H+ [extracellular space] + Potassium [extracellular space] → H+ [cytosol] + Potassium [cytosol] + Zinc [extracellular space]
   Genes: WP_085378008.1

60. Zinc transport via ABC system (ZNabc), EC 3.6.3.5
   ATP [cytosol] + H2O [cytosol] + Zinc [extracellular space] → ADP [cytosol] + H+ [cytosol] + Phosphate [cytosol] + Zinc [cytosol]
   Genes: WP_085376653.1